Integrated stress response (ISR) signaling pathway - Solea senegalensis (Senegalese sole)
KEGG pathway ssen04156
Organism: Solea senegalensis (Senegalese sole) (Eukaryotes > Animals > Fishes > other Teleostei)
Genes are placed on KEGG's reference pathway by orthology. The organism may not use every step.
Class: Cellular Processes > Cell growth and death

[Genes]
eif2s1b (122784005): translation initiation factor 2 subunit 1 [K03237]
eif2s2 (122777780): translation initiation factor 2 subunit 2 [K03238]
eif2b1 (122758013): translation initiation factor eIF-2B subunit alpha [K03239]
eif2b5 (122772399): translation initiation factor eIF-2B subunit epsilon [K03240]
eif2b3 (122777305): translation initiation factor eIF-2B subunit gamma [K03241]
eif2s3 (122781787): translation initiation factor 2 subunit 3 [K03242]
eif2b4 (122784277): translation initiation factor eIF-2B subunit delta [K03680]
eif2b2 (122783741): translation initiation factor eIF-2B subunit beta [K03754]
hspa9 (122759037): stress-70 protein, mitochondrial [K04043]
122770957: stress-70 protein, mitochondrial-like [K04043]
hspd1 (122785060): 60 kDa heat shock protein, mitochondrial [K04077; EC 5.6.1.7]
hsp90ab1 (122767018): heat shock protein HSP 90-beta [K04079]
hsp90aa1.2 (122783629): heat shock protein 90, alpha (cytosolic), class A member 1, tandem duplicate 2 [K04079]
hsp90aa1.1 (122783630): heat shock protein HSP 90-alpha 1 [K04079]
atf4a (122771101): cyclic AMP-dependent transcription factor ATF-4 isoform X1 [K04374]
atf4b (122785474): activating transcription factor 4b [K04374]
ddit3 (122775726): DNA damage-inducible transcript 3 [K04452]
tnfrsfa (122758445): tumor necrosis factor receptor superfamily, member a [K04722]
hdr (122770034): hematopoietic death receptor isoform X1 [K04722]
ppp1cab (122759222): protein phosphatase 1, catalytic subunit, alpha isozyme b [K06269; EC 3.1.3.16]
122760207: serine\/threonine-protein phosphatase PP1-beta catalytic subunit-like [K06269; EC 3.1.3.16]
122765921: serine\/threonine-protein phosphatase PP1-beta catalytic subunit-like [K06269; EC 3.1.3.16]
ppp1caa (122766757): protein phosphatase 1, catalytic subunit, alpha isozyme a [K06269; EC 3.1.3.16]
122769805: serine\/threonine-protein phosphatase PP1-gamma catalytic subunit A [K06269; EC 3.1.3.16]
ppp1cb (122783022): serine/threonine-protein phosphatase PP1-beta catalytic subunit [K06269; EC 3.1.3.16]
mtor (122776781): serine/threonine-protein kinase mTOR isoform X1 [K07203; EC 2.7.11.1]
rptor (122770871): regulatory associated protein of mTOR [K07204]
chac2 (122759366): glutathione-specific gamma-glutamylcyclotransferase [K07232; EC 4.3.2.7]
122783149: glutathione-specific gamma-glutamylcyclotransferase [K07232; EC 4.3.2.7]
chac1 (122783702): glutathione-specific gamma-glutamylcyclotransferase [K07232; EC 4.3.2.7]
mlst8 (122759428): target of rapamycin complex subunit LST8 [K08266]
ddit4 (122759213): DNA-damage-inducible transcript 4 [K08270]
122781566: DNA-damage-inducible transcript 4 [K08270]
122762332: GABA(A) receptor-associated protein [K08341]
gabarapa (122767337): GABA(A) receptor-associated protein [K08341]
122772883: GABA(A) receptor-associated protein [K08341]
zgc:92606 (122774634): GABA(A) receptor-associated protein [K08341]
lonp1 (122781173): ATP-dependent Lon protease [K08675; EC 3.4.21.53]
eif2ak3 (122782926): LOW QUALITY PROTEIN: eukaryotic translation initiation factor 2-alpha kinase 3 [K08860; EC 2.7.11.1]
atf5b (122773871): activating transcription factor 5 [K09044]
hspa5 (122758207): endoplasmic reticulum chaperone BiP [K09490; EC 5.6.1.10]
telo2 (122759153): telomere length regulation protein [K11137]
akt1s1 (122785717): proline-rich AKT1 substrate 1 [K16184]
eif2ak1 (122759197): eukaryotic translation initiation factor 2-alpha kinase 1 isoform X1 [K16194; EC 2.7.11.1]
eif2ak2 (122781705): interferon-induced, double-stranded RNA-activated protein kinase [K16195; EC 2.7.11.1]
122781707: interferon-induced, double-stranded RNA-activated protein kinase-like [K16195; EC 2.7.11.1]
122781708: interferon-induced, double-stranded RNA-activated protein kinase-like [K16195; EC 2.7.11.1]
eif2ak4 (122782776): eIF-2-alpha kinase GCN2 isoform X1 [K16196; EC 2.7.11.1]
ppp1r15b (122768672): protein phosphatase 1 regulatory subunit 15B [K17558]
ppp1r15b (122776459): protein phosphatase 1 regulatory subunit 15B [K17558]
trib3 (122768109): tribbles homolog 3 [K19518]
grb10b (122774664): growth factor receptor-bound protein 10 [K20064]
grb10a (122786315): growth factor receptor-bound protein 10 [K20064]
si:dkeyp-97e7.9 (122768844): DEP domain-containing mTOR-interacting protein [K20402]
deptor (122774261): DEP domain-containing mTOR-interacting protein [K20402]
tti1 (122777785): TELO2-interacting protein 1 [K20403]
fgf21 (122759297): fibroblast growth factor 21 [K22429]
chchd2 (122760610): coiled-coil-helix-coiled-coil-helix domain-containing protein 2 [K22758]
chchd10 (122770482): coiled-coil-helix-coiled-coil-helix domain-containing protein 10 [K22759]
oma1 (122780321): metalloendopeptidase OMA1, mitochondrial [K23010; EC 3.4.24.-]
